Valine biosynthesis

Organism: Helianthus annuus
Source: Plant Reactome R-HAN-1119600; GO: L-valine biosynthetic process (GO:0009099)

Inferred computationally, by protein orthology, from the curated rice pathway; names of forms and residue numbers follow that pathway's proteins.

Parent pathway: Amino acid biosynthesis

Steps in order:

Step 1: acetolactate synthase
Equation: 2 PYR => 2-acetolactate + CO2
Compartment: cytosol
Catalyst: acetolactate synthase, acetolactate synthase activity (EC 2.2.1.6)
Where:
  PYR = pyruvate
  2-acetolactate = (2S)-2-hydroxy-2-methyl-3-oxobutanoic acid
  acetolactate synthase = any of Homologues of ACT domain containing protein (LOC_OS11G14950.1), Homologues of ACT domain containing protein (LOC_OS02G39570.1), Homologues of CBS domain containing membrane protein (LOC_OS03G52690.1)
  Homologues of ACT domain containing protein (LOC_OS11G14950.1) = any of HanXRQr2_Chr07g0301681, LOC110876761
  Homologues of ACT domain containing protein (LOC_OS02G39570.1) = any of HanXRQr2_Chr07g0301681, LOC110872393, LOC110876761
  Homologues of CBS domain containing membrane protein (LOC_OS03G52690.1) = any of LOC110873424, LOC110870019
Leads to: step 2

Step 2: ketol-acid reductoisomerase
Equation: 2-acetolactate + NADPH + H+ => 2,3-dihydroxy-isovalerate + NADP+
Compartment: cytosol
Catalyst: Homologues of ketol-acid reductoisomerase (LOC_OS05G49800.1), ketol-acid reductoisomerase activity (EC 1.1.1.86)
Where:
  2,3-dihydroxy-isovalerate = (R)-2,3-dihydroxy-3-methylbutanoic acid
  Homologues of ketol-acid reductoisomerase (LOC_OS05G49800.1) = any of LOC110932461, LOC110926456, LOC110864886, LOC110918538
Leads to: step 3

Step 3: dihydroxy-acid dehydratase
Equation: 2,3-dihydroxy-isovalerate => H2O + KIV
Compartment: cytosol
Catalyst: Homologues of dihydroxy-acid dehydratase (LOC_OS08G44530.1), dihydroxy-acid dehydratase activity (EC 4.2.1.9)
Where:
  KIV = 3-methyl-2-oxobutanoate
  Homologues of dihydroxy-acid dehydratase (LOC_OS08G44530.1) = any of LOC110906814, LOC110927370, LOC110908540
Leads to: step 4
Leads on, in another pathway, to: 2-isopropylmalate synthase (in Leucine biosynthesis); Branched-chain amino acid aminotransferase (in Pantothenate biosynthesis I)

Step 4: branched-chain amino acid aminotransferase - reverse
Equation: L-Glu + KIV => L-Val + 2OG
Compartment: cytosol
Where:
  L-Glu = L-glutamate(1-)
  L-Val = L-valine zwitterion
  2OG = 2-oxoglutarate(2-)

Members (12): HanXRQr2_Chr07g0301681, LOC110864886, LOC110870019, LOC110872393, LOC110873424, LOC110876761, LOC110906814, LOC110908540, LOC110918538, LOC110926456, LOC110927370, LOC110932461